# Fructose and mannose metabolism - Anopheles maculipalpis
KEGG pathway amap00051
Organism: Anopheles maculipalpis (Eukaryotes > Animals > Insects > Diptera)
Projected from a reference pathway through KEGG orthologs, so not all of it need apply to this organism.
Only part of this genome's gene assignments is listed here.
Class: Metabolism > Carbohydrate metabolism

[GDP-Man biosynthesis, Man => GDP-Man (module M01015, complete in this genome)]
Step 1: D-Mannose => D-Mannose 6-phosphate. ATP + D-Mannose <=> ADP + D-Mannose 6-phosphate (R01326, EC 2.7.1.1). Catalysed by hexokinase: Hex-A (126568173).
Step 2: D-Mannose 6-phosphate <=> D-Mannose 1-phosphate (R01818, EC 5.4.2.8). Catalysed by phosphomannomutase: Pmm2 (126559928).
Step 3: D-Mannose 1-phosphate => GDP-mannose. GTP + D-Mannose 1-phosphate <=> Diphosphate + GDP-mannose (R00885, EC 2.7.7.13). Catalysed by mannose-1-phosphate guanylyltransferase: Gmppb (126558365), Gmppa (126568225).

[GDP-L-Fuc biosynthesis, GDP-Man => GDP-L-Fuc (module M01016, complete in this genome)]
Step 1: GDP-mannose => GDP-4-dehydro-6-deoxy-D-mannose. GDP-mannose <=> GDP-4-dehydro-6-deoxy-D-mannose + H2O (R00888, EC 4.2.1.47). Catalysed by GDPmannose 4,6-dehydratase: Gmd (126562494).
Step 2: GDP-4-dehydro-6-deoxy-D-mannose => GDP-L-fucose. GDP-L-fucose + NADP+ <=> GDP-4-dehydro-6-deoxy-D-mannose + NADPH + H+ (R05692, EC 1.1.1.271). Catalysed by GDP-L-fucose synthase: Gmer (126565046).

[Further reactions]
* D-Fructose 6-phosphate <=> D-Mannose 6-phosphate. D-Mannose 6-phosphate <=> D-Fructose 6-phosphate (R00772, EC 5.3.1.8). Catalysed by mannose-6-phosphate isomerase: Mpi (126558277).
* D-Fructose => D-Fructose 6-phosphate. ATP + D-Fructose <=> ADP + D-Fructose 6-phosphate (R00760, EC 2.7.1.1). Catalysed by hexokinase: Hex-A.
* D-Fructose 6-phosphate => D-Fructose 1,6-bisphosphate. ATP + D-Fructose 6-phosphate <=> ADP + D-Fructose 1,6-bisphosphate (R00756, EC 2.7.1.11). Catalysed by 6-phosphofructokinase 1: Pfk (126561673).
* D-Fructose 1,6-bisphosphate <=> D-Glyceraldehyde 3-phosphate. D-Fructose 1,6-bisphosphate <=> Glycerone phosphate + D-Glyceraldehyde 3-phosphate (R01068, EC 4.1.2.13). Catalysed by fructose-bisphosphate aldolase, class I: Ald1 (126558375).
* D-Glyceraldehyde 3-phosphate <=> Glycerone phosphate (R01015, EC 5.3.1.1). Catalysed by triosephosphate isomerase (TIM): Tpi (126558887).
* beta-D-Fructose 2,6-bisphosphate => D-Fructose 6-phosphate. beta-D-Fructose 2,6-bisphosphate + H2O <=> D-Fructose 6-phosphate + Orthophosphate (R00763, EC 3.1.3.46). Catalysed by 6-phosphofructo-2-kinase / fructose-2,6-biphosphatase 3: 126560390; 6-phosphofructo-2-kinase / fructose-2,6-biphosphatase 2: 126568077.
* D-Fructose => D-Fructose 1-phosphate. ATP + D-Fructose <=> ADP + D-Fructose 1-phosphate (R00866, EC 2.7.1.3). Catalysed by ketohexokinase: 126560005.
* D-Fructose 1-phosphate <=> Glycerone phosphate + D-Glyceraldehyde (R02568, EC 4.1.2.13). Catalysed by fructose-bisphosphate aldolase, class I: Ald1.
* beta-D-Fructose 2,6-bisphosphate => beta-D-Fructose 6-phosphate. beta-D-Fructose 2,6-bisphosphate + H2O <=> beta-D-Fructose 6-phosphate + Orthophosphate (R02731, EC 3.1.3.46). Catalysed by 6-phosphofructo-2-kinase / fructose-2,6-biphosphatase 3: 126560390.
* D-Sorbitol <=> D-Fructose. D-Sorbitol + NAD+ <=> D-Fructose + NADH + H+ (R00875, EC 1.1.1.14). Catalysed by L-iditol 2-dehydrogenase: 126558377, 126558384, 126558402.
* D-Sorbitol <=> alpha-D-Glucose. D-Sorbitol + NADP+ <=> alpha-D-Glucose + NADPH + H+ (R01787, EC 1.1.1.21). Catalysed by aldehyde reductase: 126565094, 126568362, 126568366, 126568372, 126568373, 126568381, 126568597.
* L-Fuconate => 2-Dehydro-3-deoxy-L-fuconate. L-Fuconate <=> 2-Dehydro-3-deoxy-L-fuconate + H2O (R03688, EC 4.2.1.68). Catalysed by L-fuconate dehydratase: 126562244.

[Modules complete in this genome]
* GDP-L-Fuc biosynthesis, GDP-Man => GDP-L-Fuc (M01016)
* GDP-Man biosynthesis, Man => GDP-Man (M01015)
* GDP-Man biosynthesis, Fru-6P => GDP-Man (M01000)
